# Secondary metabolism > terpenoids > mevalonate pathway > 3-hydroxy-3-methylglutaryl-CoA reductase

Organism: Cucumis sativus L.
Source: MapMan bin assignment (PLAZA 5.0)

Genes assigned to this bin (3):
- CsaV3_6G009990
- CsaV3_6G035980
- CsaV3_7G002170

Identifier: 9.1.1.3
Parent bin: Secondary metabolism > terpenoids > mevalonate pathway
